EMBL GEMs Legionella saoudiensis LH SWC: genome-scale metabolic model of Legionella saoudiensis LH SWC
Built automatically with CarveMe from the RefSeq genome (Machado et al. 2018, PMID 30192979).

The model has 1458 reactions, 1086 metabolites and 601 genes. Metabolites by compartment: cytosol 779, periplasm 175, extracellular space 132.
The model file names no subsystems; reactions are grouped by the subsystem or pathway that their identifiers have in BiGG, VMH, KEGG or MetaCyc, so a group may be only a fragment of its pathway.

Subsystems (reactions, genes):
- Exchange and demand reactions: 132, 0
- Glycerophospholipid metabolism: 131, 22
- Transport, Inner Membrane: 114, 35
- Cofactor and Prosthetic Group Biosynthesis: 114, 96
- Cell Envelope Biosynthesis: 113, 41
- Nucleotide Salvage Pathway: 83, 51
- Transport, Outer Membrane Porin: 59, 4
- Membrane Lipid Metabolism: 54, 31
- Transport: 53, 30
- Alternate Carbon Metabolism: 51, 42
- Murein Recycling: 26, 18
- Arginine and proline metabolism: 26, 20
- Inorganic Ion Transport and Metabolism: 26, 20
- Transport, extracellular: 25, 13
- PHAs Metabolism: 24, 3
- Lipopolysaccharide Biosynthesis / Recycling: 23, 17
- Transport, Outer Membrane: 22, 9
- Reactions with no subsystem: 19, 10
- Tyrosine, Tryptophan, and Phenylalanine Metabolism: 19, 21
- Oxidative Phosphorylation: 17, 27
- Lysine metabolism: 16, 9
- Purine and Pyrimidine Biosynthesis: 16, 12
- Glycolysis / Gluconeogenesis: 16, 20
- Methionine Metabolism: 15, 5
- Membrane Metabolism: 13, 5
- Threonine and Lysine Metabolism: 13, 12
- Histidine metabolism: 13, 12
- Pentose phosphate pathway: 12, 9
- Murein Biosynthesis: 12, 8
- Citric Acid Cycle: 11, 16
- Cysteine Metabolism: 10, 13
- Pyruvate metabolism: 9, 10
- Folate Metabolism: 9, 7
- Glycine and Serine Metabolism: 9, 8
- Valine, leucine, and isoleucine metabolism: 8, 4
- Alanine and Aspartate Metabolism: 8, 9
- Lipids: 6, 3
- Nitrogen metabolism: 6, 5
- Fatty acid activation: 6, 1
- Anaplerotic Reactions: 6, 6
- Tyrosine metabolism: 5, 4
- Glutamate metabolism: 5, 8
- Aromatic Compounds Degradation, B Ketoadipate pathway: 4, 2
- Aromatic Compound degradation: 4, 1
- Valine, leucine and isoleucine degradation: 4, 3
- Fatty Acid Metabolism: 4, 0
- Vitamins and Cofactor Biosynthesis: 4, 2
- NAD Metabolism: 4, 2
- Fatty Acid Degradation: 3, 3
- Methylglyoxal Metabolism: 3, 2
- Sterol Biosynthesis: 3, 2
- Putative Transporters: 3, 3
- Galactose metabolism: 3, 0
- Glycine, serine, alanine, and threonine metabolism: 3, 2
- Amino acids and related molecules: 3, 1
- Propanoate metabolism: 2, 2
- TCA cycle: 2, 2
- Amino Acid Metabolism: 2, 1
- Glycerolipid metabolism: 2, 2
- Other Amino Acid Metabolism: 2, 2
- Nucleotides: 2, 1
- cyanophycin metabolism: 2, 2
- Folate biosynthesis: 2, 1
- Riboflavin metabolism: 2, 3
- Polyprenyl Metabolism: 2, 1
- Carbohydrates and related molecules: 2, 1
- Glutathione metabolism: 2, 1
- Biomass and maintenance functions: 2, 4
- Gluconeogenesis: 2, 2
- Pentose and glucuronate interconversions: 2, 1
- Sulfur metabolism: 2, 0
- Benzoate degradation: 1, 2
- Redox Metabolism: 1, 1
- Purine metabolism: 1, 0
- beta-Alanine metabolism: 1, 0
- ATP-driven transport: 1, 3
- Alternate Carbon and Nitrogen source, Amines and Polyamines Metabolism: 1, 0
- Pyrimidine metabolism: 1, 1
- Tetrahydrobiopterin: 1, 0
- Pyrimidine catabolism: 1, 1
- Methane metabolism: 1, 1
- Energy Metabolism: 1, 0
- Central Metabolism: 1, 1
- Glyoxylate and dicarboxylate metabolism: 1, 1
- Calvin cycle/Pentose phosphate pathway: 1, 1
- Butanoate metabolism: 1, 3
- Terpenoid backbone biosynthesis: 1, 1
- Citrate cycle (TCA cycle): 1, 1
- 1 2 Propanediol Catabolism: 1, 1
- Inositol Metabolism: 1, 1
- Nicotinate and nicotinamide metabolism: 1, 1
- Other: 1, 0
- Nitrite metabolism: 1, 1
- Homogentisate Pathway: 1, 1
- Respiration: 1, 1
- Cofactor and Prosthetic Group Metabolism: 1, 3
- Thiamine metabolism: 1, 1

Biomass reaction Biomass reaction: 0.000215957 10-Formyltetrahydrofolate + 0.497466 L-Alanine + 0.000215957 S-Adenosyl-L-methionine + 0.286451 L-Arginine + 0.233442 L-Asparagine + 0.233442 L-Aspartate + 52.4155 ATP + 0.00504062 Calcium + 0.00504062 Chloride + 0.000557809 Coenzyme A + 9.68419e-05 Co2+ + 0.129292 CTP + 0.000686609 Cu2+ + 0.0886878 L-Cysteine + 0.0253397 DATP + 0.0261638 DCTP + 0.0261638 DGTP + 0.0253397 DTTP + 0.000215957 Flavin adenine dinucleotide oxidized + 0.00650293 Fe2+ + 0.00756142 Fe3+ + 0.254849 L-Glutamine + 0.254849 L-Glutamate + 0.59329 Glycine + 0.208303 GTP + 47.0666 H2O + 0.0917461 L-Histidine + 0.281354 L-Isoleucine + 0.189029 Potassium + 0.436303 L-Leucine + 0.332324 L-Lysine + 0.148832 L-Methionine + 0.00840103 Magnesium + 0.000215957 5,10-Methylenetetrahydrofolate + 0.000669178 Mn2+ + 9.68419e-05 Menaquinol 8 + 0.00177318 Nicotinamide adenine dinucleotide + 0.000432883 Nicotinamide adenine dinucleotide phosphate + 0.179414 L-Phenylalanine + 0.214074 L-Proline + 0.000215957 Pyridoxal 5'-phosphate + 0.000215957 Riboflavin + 0.208977 L-Serine + 0.004201 Sulfate + 0.000215957 5,6,7,8-Tetrahydrofolate + 0.000215957 Thiamine diphosphate + 0.245675 L-Threonine + 0.0550478 L-Tryptophan + 0.133541 L-Tyrosine + 0.0968419 Undecaprenyl-diphospho-N-acetylmuramoyl-(N-acetylglucosamine)-L-ala-D-glu-meso-2,6-diaminopimeloyl-D-ala-D-ala + 0.139553 UTP + 0.409798 L-Valine + 0.000330231 Zinc => 52.2462 ADP + 52.2462 H+ + 52.242 Phosphate + 0.749462 Diphosphate